Tetrahydrofolate interconversion in Peribacillus cavernae

Class: One-carbon metabolism. Proteins placed by automatic annotation (unreviewed entries).

Member: glycine hydroxymethyltransferase (EC 2.1.2.1). Genes: glyA (ELQ35_03940, A0A433HT67)
  (6R)-5,10-methylene-5,6,7,8-tetrahydrofolate + glycine + H2O = (6S)-5,6,7,8-tetrahydrofolate + L-serine [RHEA:15481]
Member: formate--tetrahydrofolate ligase (EC 6.3.4.3). Genes: fhs (ELQ35_10925, A0A3S0W6P5)
  (6S)-5,6,7,8-tetrahydrofolate + formate + ATP = (6R)-10-formyltetrahydrofolate + ADP + phosphate [RHEA:20221]
Member: methylenetetrahydrofolate dehydrogenase (NADP(+)) (EC 1.5.1.5); methenyltetrahydrofolate cyclohydrolase (EC 3.5.4.9). Genes: folD (ELQ35_21260, A0A433H8V0)
  (6R)-5,10-methylene-5,6,7,8-tetrahydrofolate + NADP(+) = (6R)-5,10-methenyltetrahydrofolate + NADPH [RHEA:22812]
  (6R)-5,10-methenyltetrahydrofolate + H2O = (6R)-10-formyltetrahydrofolate + H(+) [RHEA:23700]
Other members. Genes: ELQ35_00100 (A0A3S0W4U2)
